A KEGG organism pathway
Organism: Desemzia incerta (Prokaryotes > Bacteria > Bacilli > Desemzia)
Genes are placed on KEGG's reference pathway by orthology. The organism may not use every step.

Reactions:
  (3S)-3-Hydroxyadipyl-CoA => 3-Oxoadipyl-CoA. (3S)-3-Hydroxyadipyl-CoA + NAD+ <=> 3-Oxoadipyl-CoA + NADH + H+ (R06941, EC 1.1.1.157). Catalysed by 3-hydroxybutyryl-CoA dehydrogenase: QNK01_02110.
  D-Phenylalanine <=> Phenylpyruvate. D-Phenylalanine + 2-Oxoglutarate <=> Phenylpyruvate + D-Glutamate (R01582, EC 2.6.1.21). Catalysed by D-alanine transaminase: dat (QNK01_07520).

Compounds on the reference map, across all species:
Pyruvate; Acetyl-CoA; Succinate; L-Phenylalanine; L-Tyrosine; Acetaldehyde; Succinyl-CoA; Fumarate; Phenylpyruvate; trans-Cinnamate; Benzoyl-CoA; Phenylacetyl-CoA; 2-Hydroxy-2,4-pentadienoate; Phenylacetaldehyde; 4-Hydroxyphenylacetate; 3-(2-Hydroxyphenyl)propanoate; trans-2-Hydroxycinnamate; alpha-Oxo-benzeneacetic acid; 3-Oxoadipyl-CoA; D-Phenylalanine; 2-Phenylacetamide; 2-Hydroxy-3-phenylpropenoate; N-Acetyl-L-phenylalanine; 4-Hydroxy-2-oxopentanoate; 3-(2,3-Dihydroxyphenyl)propanoate; Phenylacetylglutamine; 2-Hydroxy-6-oxonona-2,4-diene-1,9-dioate; Phenethylamine; 3-Hydroxyphenylacetate; Phenylacetylglycine; Phenyllactate; Phenylpropanoate; 2-Hydroxyphenylacetate; Phenylethyl alcohol; 2,6-Dihydroxyphenylacetate; Phenylacetic acid; 3-(3-Hydroxyphenyl)propanoic acid; cis-3-(Carboxy-ethyl)-3,5-cyclo-hexadiene-1,2-diol; trans-3-Hydroxycinnamate; cis-3-(3-Carboxyethenyl)-3,5-cyclohexadiene-1,2-diol; trans-2,3-Dihydroxycinnamate; 2-Hydroxy-6-ketononatrienedioate; 5-Carboxy-2-pentenoyl-CoA; (3S)-3-Hydroxyadipyl-CoA; Phenylglyoxylyl-CoA; 3-Oxo-5,6-dehydrosuberyl-CoA; 3-Oxo-5,6-dehydrosuberyl-CoA semialdehyde; 2-Oxepin-2(3H)-ylideneacetyl-CoA; 2-(1,2-Epoxy-1,2-dihydrophenyl)acetyl-CoA

The pathway described above: Phenylalanine metabolism - Desemzia incerta
KEGG pathway dinc00360
Class: Metabolism > Amino acid metabolism

Related pathways:
  Glycolysis / Gluconeogenesis; Citrate cycle (TCA cycle); Tyrosine metabolism; Benzoate degradation; Styrene degradation
